Bacteriochlorophyll biosynthesis in Georhizobium profundi

Class: Porphyrin-containing compound metabolism. Proteins placed by automatic annotation (unreviewed entries).

Member: magnesium chelatase (EC 6.6.1.1). Genes: bchI (D5400_04885, A0A3Q8XLX8)
  protoporphyrin IX + Mg(2+) + ATP + H2O = Mg-protoporphyrin IX + ADP + phosphate + 3 H(+) [RHEA:13961]
Other members. Genes: bchZ (D5400_04820, A0A3Q8XM46), bchY (D5400_04825, A0A3S9B9G9)
